Organism: Sulfuriferula plumbiphila. Proteins placed by automatic annotation (unreviewed entries).

Member: preQ1 synthase (EC 1.7.1.13). Genes: queF (TPL01_15320, A0A512L7E4)
  7-aminomethyl-7-carbaguanine + 2 NADP(+) = 7-cyano-7-carbaguanine + 2 NADPH + 3 H(+) [RHEA:13409]
Member: tRNA-guanosine(34) preQ1 transglycosylase (EC 2.4.2.29). Genes: tgt (TPL01_15000, A0A512L7C8)
  7-aminomethyl-7-carbaguanine + guanosine(34) in tRNA = 7-aminomethyl-7-carbaguanosine(34) in tRNA + guanine [RHEA:24104]
Member: S-adenosylmethionine:tRNA ribosyltransferase-isomerase (EC 2.4.99.17). Genes: queA (TPL01_14990, A0A512L895)
  7-aminomethyl-7-carbaguanosine(34) in tRNA + S-adenosyl-L-methionine = epoxyqueuosine(34) in tRNA + adenine + L-methionine + 2 H(+) [RHEA:32155]
Member: epoxyqueuosine reductase (EC 1.17.99.6). Genes: queG (TPL01_15860, A0A512L7I9)
  epoxyqueuosine(34) in tRNA + AH2 = queuosine(34) in tRNA + A + H2O [RHEA:32159]

Pathway: tRNA-queuosine biosynthesis (trna modification) in Sulfuriferula plumbiphila.
